AGORA2 Leptotrichia shahii DSM 19757: Nucleotide interconversion
Organism: Leptotrichia shahii DSM 19757
47 reactions and 23 genes.
Reactions are grouped by the subsystem they have in other AGORA2 strains.

1. 2,3-Cyclic UMP 3-nucleotidohydrolase, EC 3.1.4.16
   2,3-cyclic UMP(1-) + H2O => 3-UMP(2-) + H+  (cytoplasm)
   Genes: B031_RS0108830

2. 2,3-Cyclic CMP 3-nucleotidohydrolase, EC 3.1.4.16
   2,3-Cyclic CMP + H2O => 3-cmp + H+  (cytoplasm)
   Genes: B031_RS0108830

3. 2,3-Cyclic AMP 3-nucleotidohydrolase, EC 3.1.4.16
   2,3-Cyclic AMP + H2O => 3-AMP(2-) + H+  (cytoplasm)
   Genes: B031_RS0108830

4. 2,3-Cyclic GMP 3-nucleotidohydrolase, EC 3.1.4.16
   2,3-Cyclic GMP + H2O => 3-GMP + H+  (cytoplasm)
   Genes: B031_RS0108830

5. Adenylate Kinase, EC 2.7.4.3
   AMP + ATP <=> 2 ADP  (cytoplasm)
   Genes: B031_RS0108810

6. adenylate kinase (Inorganic triphosphate), EC 2.7.4.3
   AMP + triphosphate(5-) <=> ADP + Diphosphate  (cytoplasm)
   Genes: B031_RS0108810

7. ADPribose Diphosphatase, EC 3.6.1.13
   ADPribose + H2O => AMP + 2 H+ + alpha-D-Ribose 5-phosphate  (cytoplasm)
   Genes: B031_RS0100815 or B031_RS0100435

8. Adenylosuccinate Synthase, EC 6.3.4.4
   L-aspartate + GTP + IMP => N6-(1,2-Dicarboxyethyl)-AMP + GDP + 2 H+ + phosphate  (cytoplasm)
   Genes: B031_RS0108250

9. 3, 5-Bisphosphate Nucleotidase, EC 3.1.3.7, 3.1.3.97
   H2O + adenosine 3,5-bismonophosphate(4-) => AMP + phosphate  (cytoplasm)

10. ATPcytidine 5-Phosphotransferase, EC 2.7.1.213, 2.7.1.48
   ATP + Cytidine => ADP + CMP + H+  (cytoplasm)
   Genes: B031_RS0102600

11. cytidine kinase (GTP), EC 2.7.1.213, 2.7.1.48
   Cytidine + GTP => CMP + GDP + H+  (cytoplasm)
   Genes: B031_RS0102600

12. ITPcytidine 5-phosphotransferase, EC 2.7.4.14
   Cytidine + ITP(3-) => CMP + H+ + IDP(3-)  (cytoplasm)
   Genes: B031_RS0103880

13. Cytidylate Kinase (CMP), EC 2.7.4.14, 2.7.4.25
   ATP + CMP <=> ADP + CDP  (cytoplasm)
   Genes: B031_RS0103880

14. Ribonucleoside-Diphosphate Reductase (CDP), EC 1.17.4.1
   CDP + Reduced thioredoxin => dCDP + H2O + Oxidized thioredoxin  (cytoplasm)
   Genes: B031_RS0102375 and B031_RS0102360 and B031_RS0102380

15. Cytidylate Kinase (dCMP), EC 2.7.4.13, 2.7.4.14, 2.7.4.25
   ATP + dCMP <=> ADP + dCDP  (cytoplasm)
   Genes: B031_RS0103880

16. Deoxyguanylate Kinase (dGMP:ATP), EC 2.7.4.12, 2.7.4.13, 2.7.4.8
   ATP + dGMP <=> ADP + dGDP  (cytoplasm)
   Genes: B031_RS0107085

17. Deoxyuridine Kinase (ATP:Deoxyuridine), EC 2.7.1.145, 2.7.1.21
   ATP + Deoxyuridine => ADP + dUMP + H+  (cytoplasm)
   Genes: B031_RS0101645

18. Thymidylate Synthase, EC 2.1.1.45
   dUMP + 5,10-Methylenetetrahydrofolate => 7,8-Dihydrofolate + dTMP  (cytoplasm)
   Genes: B031_RS0103945

19. DTMP Kinase, EC 2.7.4.12, 2.7.4.13, 2.7.4.9
   ATP + dTMP => ADP + dTDP  (cytoplasm)
   Genes: B031_RS0110150

20. Nucleoside-Diphosphate Kinase (ATP:dTDP), EC 2.7.4.6
   ATP + dTDP <=> ADP + dTTP  (cytoplasm)

21. Deoxyuridine Phosphorylase, EC 2.4.2.1, 2.4.2.2, 2.4.2.3, 2.4.2.4
   Deoxyuridine + phosphate <=> 2-Deoxy-D-ribose 1-phosphate + uracil  (cytoplasm)
   Genes: B031_RS0103120 or B031_RS0100110

22. IMP Dehydrogenase, EC 1.1.1.205
   H2O + IMP + NAD+ => H+ + NADH + Xanthosine 5-phosphate  (cytoplasm)
   Genes: B031_RS0110195

23. GMP Synthase, EC 6.3.5.2
   ATP + L-glutamine + H2O + Xanthosine 5-phosphate => AMP + L-glutamate + GMP + 2 H+ + Diphosphate  (cytoplasm)
   Genes: B031_RS0104325

24. Guanylate Kinase (GMP:ATP), EC 2.7.4.8
   ATP + GMP <=> ADP + GDP  (cytoplasm)
   Genes: B031_RS0107085

25. guanylate kinase (GMPdATP), EC 2.7.4.8
   dATP + GMP <=> dADP + GDP  (cytoplasm)
   Genes: B031_RS0107085

26. ATP:AMP Phosphotransferase Ec:2.7.4.11
   ATP + dAMP(2-) <=> ADP + dADP  (cytoplasm)
   Genes: B031_RS0108810

27. 5-Nucleotidase (GMP), EC 3.1.3.5
   GMP + H2O => Guanosine + phosphate  (cytoplasm)
   Genes: B031_RS0108820 or B031_RS0108830

28. 5-Nucleotidase (XMP), EC 3.1.3.5
   H2O + Xanthosine 5-phosphate => phosphate + xanthosine  (cytoplasm)
   Genes: B031_RS0108820 or B031_RS0108830

29. Purine-Nucleoside Phosphorylase (Xanthosine), EC 2.4.2.-, 2.4.2.1
   phosphate + xanthosine <=> alpha-D-Ribose 1-phosphate + Xanthine  (cytoplasm)
   Genes: B031_RS0103120

30. Purine-Nucleoside Phosphorylase (Adenosine), EC 2.4.2.1
   Adenosine + phosphate <=> Adenine + alpha-D-Ribose 1-phosphate  (cytoplasm)
   Genes: B031_RS0103120

31. Nucleoside-Diphosphate Kinase (ATP:GDP), EC 2.7.4.6
   ATP + GDP <=> ADP + GTP  (cytoplasm)

32. Nucleoside-Diphosphate Kinase (ATP:UDP), EC 2.7.4.6
   ATP + UDP <=> ADP + UTP  (cytoplasm)

33. CTP Synthase (NH3), EC 6.3.4.2
   ATP + Ammonium + UTP => ADP + CTP + 2 H+ + phosphate  (cytoplasm)
   Genes: B031_RS0104335

34. ribonucleoside-triphosphate reductase (CTP), EC 1.17.4.2
   CTP + Reduced thioredoxin => dCTP + H2O + Oxidized thioredoxin  (cytoplasm)
   Genes: B031_RS0104315

35. UTPcytidine 5-phosphotransferase, EC 2.7.1.48
   Cytidine + UTP => CMP + H+ + UDP  (cytoplasm)
   Genes: B031_RS0102600

36. ribonucleoside-triphosphate reductase (UTP), EC 1.17.4.2
   Reduced thioredoxin + UTP => dUTP + H2O + Oxidized thioredoxin  (cytoplasm)
   Genes: B031_RS0104315

37. 5-Nucleotidase (dAMP), EC 3.1.3.5, 3.1.3.89
   dAMP(2-) + H2O => 2-deoxyadenosine + phosphate  (cytoplasm)
   Genes: B031_RS0108820 or B031_RS0108830

38. 5-Nucleotidase (AMP), EC 3.1.3.5
   AMP + H2O => Adenosine + phosphate  (cytoplasm)
   Genes: B031_RS0108830 or B031_RS0108820

39. 5-Nucleotidase (dGMP), EC 3.1.3.5, 3.1.3.89
   dGMP + H2O => Deoxyguanosine + phosphate  (cytoplasm)
   Genes: B031_RS0108820 or B031_RS0108830

40. Ribonucleoside-Diphosphate Reductase (ADP), EC 1.17.4.1
   ADP + Reduced thioredoxin => dADP + H2O + Oxidized thioredoxin  (cytoplasm)
   Genes: B031_RS0102380 and B031_RS0102360 and B031_RS0102375

41. Ribonucleoside-Diphosphate Reductase (GDP), EC 1.17.4.1
   GDP + Reduced thioredoxin => dGDP + H2O + Oxidized thioredoxin  (cytoplasm)
   Genes: B031_RS0102360 and B031_RS0102380 and B031_RS0102375

42. Ribonucleoside-Diphosphate Reductase (UDP), EC 1.17.4.1
   Reduced thioredoxin + UDP => dUDP + H2O + Oxidized thioredoxin  (cytoplasm)
   Genes: B031_RS0102380 and B031_RS0102360 and B031_RS0102375

43. ribonucleoside-triphosphate reductase (ATP), EC 1.17.4.2
   ATP + Reduced thioredoxin => dATP + H2O + Oxidized thioredoxin  (cytoplasm)
   Genes: B031_RS0104315

44. ribonucleoside-triphosphate reductase (GTP), EC 1.17.4.2
   GTP + Reduced thioredoxin => dGTP + H2O + Oxidized thioredoxin  (cytoplasm)
   Genes: B031_RS0104315

45. Sulfate Adenylyltransferase, EC 2.7.7.4
   ATP + H+ + sulfate => 5-adenylyl sulfate(2-) + Diphosphate  (cytoplasm)
   Genes: B031_RS0105120 or B031_RS10655

46. Thymidine Kinase (ATP:Thymidine), EC 2.7.1.145, 2.7.1.21
   ATP + Thymidine => ADP + dTMP + H+  (cytoplasm)
   Genes: B031_RS0101645

47. UMP Kinase, EC 2.7.4.14, 2.7.4.22, 2.7.4.4
   ATP + UMP <=> ADP + UDP  (cytoplasm)